Organism: Dioscorea dumetorum
Source: MapMan bin assignment (PLAZA 5.0)

4-epimerase (4):
DDU220G0018, DDU272G0297, DDU479G0256, DDU565G0250

Salvage (10):
DDU407G0201, DDU565G0268, DDU518G0072, DDU518G0026, DDU518G0061, DDU029G0016, DDU407G0289, DDU355G0003, DDU500G0146, DDU757G0008

Mutase (7):
DDU879G0159 DDU791G0038 DDU565G0091 DDU218G0010 DDU858G0007 DDU801G0168 DDU219G0031

MapMan bin: Carbohydrate metabolism > nucleotide sugar biosynthesis > UDP-L-arabinose biosynthesis
Identifier: 3.13.7
Parent bin: Carbohydrate metabolism > nucleotide sugar biosynthesis
Child terms with annotated genes: Carbohydrate metabolism > nucleotide sugar biosynthesis > UDP-L-arabinose biosynthesis > UDP-D-xylose 4-epimerase (4); Carbohydrate metabolism > nucleotide sugar biosynthesis > UDP-L-arabinose biosynthesis > salvage biosynthesis (10); Carbohydrate metabolism > nucleotide sugar biosynthesis > UDP-L-arabinose biosynthesis > UDP-L-arabinose mutase (7)
